Organism: Physcomitrium patens
Source: MapMan bin assignment (PLAZA 5.0)

Subgroup 1 (2):
LOC112282849, LOC112284041

Subgroup 2 (1):
LOC112277656

Subgroup 3 (5):
LOC112280105, LOC112290029, LOC112290652, LOC112293199, LOC112296170

Subgroup 4 (1):
- LOC112292741 (OVARIAN TUMOR DOMAIN-containing deubiquitinating enzyme 5)

Subgroup 5 (7):
- LOC112286871 (OVARIAN TUMOR DOMAIN-containing deubiquitinating enzyme 9)
- LOC112284790 (OVARIAN TUMOR DOMAIN-containing deubiquitinating enzyme 6)
- LOC112284953 (OVARIAN TUMOR DOMAIN-containing deubiquitinating enzyme 9)
- LOC112275388 (OVARIAN TUMOR DOMAIN-containing deubiquitinating enzyme 12)
- Pp3c11_23480
- LOC112295267 (OVARIAN TUMOR DOMAIN-containing deubiquitinating enzyme 7)
- Pp3c17_8570

MapMan bin: Protein homeostasis > ubiquitin-proteasome system > ubiquitin-fold protein deconjugation > ubiquitin deconjugation > OTU deubiquitinase activities
Identifier: 19.2.3.1.2
Parent bin: Protein homeostasis > ubiquitin-proteasome system > ubiquitin-fold protein deconjugation > ubiquitin deconjugation
Child terms with annotated genes: Protein homeostasis > ubiquitin-proteasome system > ubiquitin-fold protein deconjugation > ubiquitin deconjugation > OTU deubiquitinase activities > deubiquitinase (OTU1) (2); Protein homeostasis > ubiquitin-proteasome system > ubiquitin-fold protein deconjugation > ubiquitin deconjugation > OTU deubiquitinase activities > deubiquitinase (OTU2) (1); Protein homeostasis > ubiquitin-proteasome system > ubiquitin-fold protein deconjugation > ubiquitin deconjugation > OTU deubiquitinase activities > deubiquitinase (OTU3-4) (5); Protein homeostasis > ubiquitin-proteasome system > ubiquitin-fold protein deconjugation > ubiquitin deconjugation > OTU deubiquitinase activities > deubiquitinase (OTU5) (1); Protein homeostasis > ubiquitin-proteasome system > ubiquitin-fold protein deconjugation > ubiquitin deconjugation > OTU deubiquitinase activities > deubiquitinase (OTU6-12) (7)
